A KEGG organism pathway
Organism: Paracrocinitomix mangrovi (Prokaryotes > Bacteria > Bacteroidota > Paracrocinitomix)
Derived from the reference map by orthology, which does not show that the pathway is active here.

Interactions and regulation (reference wiring, genes placed by orthology)
* K6119_15095 [moaD] binds moeB.
* K6119_15095 [moaD] activates K6119_15090 [MOCS2B].
* K6119_16170 [iscS] activates moeB.

Genes
* K6119_16170: cysteine desulfurase [K04487; EC 2.8.1.7]
* mnmA (K6119_02435): tRNA 2-thiouridine(34) synthase MnmA [K00566; EC 2.8.1.13]
* K6119_15090: molybdenum cofactor biosynthesis protein MoaE [K03635; EC 2.8.1.12]
* moaA (K6119_06680): GTP 3',8-cyclase MoaA [K03639; EC 4.1.99.22]
* K6119_15095: MoaD/ThiS family protein [K03636]
* moeB (K6119_08295): molybdopterin-synthase adenylyltransferase MoeB [K21147; EC 2.7.7.80, 2.7.7.-, 2.8.1.11, 2.8.1.-]

Name of this pathway: Sulfur relay system - Paracrocinitomix mangrovi
KEGG pathway crm04122
Class: Genetic Information Processing > Folding, sorting and degradation
